Nucleotide salvage pathway in Dorea longicatena ERR1203969
Subsystem of AGORA2 Dorea longicatena ERR1203969, a genome-scale metabolic model of Dorea longicatena ERR1203969, version 2.01. It holds 4 reactions and 3 genes.

1. Adenine Phosphoribosyltransferase (ADPT), EC 2.4.2.7, 2.4.2.8
   Adenine + 5-Phospho-alpha-D-ribose 1-diphosphate => AMP + Diphosphate  (cytosol)
   Genes: ERR1203969.contigs.RAST.CDS.893

2. Guanine Phosphoribosyltransferase (GUAPRT), EC 2.4.2.22, 2.4.2.7, 2.4.2.8
   Guanine + 5-Phospho-alpha-D-ribose 1-diphosphate => GMP + Diphosphate  (cytosol)
   Genes: ERR1203969.contigs.RAST.CDS.1413

3. Hypoxanthine Phosphoribosyltransferase (Hypoxanthine) (HXPRT), EC 2.4.2.8
   Hypoxanthine + 5-Phospho-alpha-D-ribose 1-diphosphate => IMP + Diphosphate  (cytosol)
   Genes: ERR1203969.contigs.RAST.CDS.1413

4. uracil phosphoribosyltransferase (UPPRT), EC 2.4.2.9
   5-Phospho-alpha-D-ribose 1-diphosphate + uracil => Diphosphate + UMP  (cytosol)
   Genes: unknown gene and ERR1203969.contigs.RAST.CDS.1727